# Protein biosynthesis > organelle machinery > plastidial ribosome > small ribosomal subunit proteome > component psPSRP2

Organism: Magnolia biondii
Source: MapMan bin assignment (PLAZA 5.0)

Genes assigned to this bin (1):
- MBI04_g27130_MAGBIO

Identifier: 17.7.2.2.22
Parent bin: Protein biosynthesis > organelle machinery > plastidial ribosome > small ribosomal subunit proteome
